Pathway: Motor proteins - Coturnix japonica (Japanese quail)
KEGG pathway cjo04814
Organism: Coturnix japonica (Japanese quail) (Eukaryotes > Animals > Birds > Galliformes)
Genes are placed on KEGG's reference pathway by orthology. The organism may not use every step.
Class: Cellular Processes > Cell motility

## Genes
* KIF24 (107305734): LOW QUALITY PROTEIN: kinesin-like protein KIF24 [K10393]
* DNAI1 (107305769): dynein intermediate chain 1, axonemal isoform X1 [K10409]
* TPM2 (107305811): tropomyosin beta chain isoform X5 [K10374]
* DCTN3 (107305815): dynactin subunit 3 [K10425]
* KIF2A (107306031): kinesin-like protein KIF2A isoform X1 [K10393]
* KIF27 (107306244): kinesin-like protein KIF27 isoform X3 [K24186]
* HOOK3 (107306409): protein Hook homolog 3 [K16536]
* 107306777: LOW QUALITY PROTEIN: myosin-7-like [K17751]
* DCTN1 (107306824): dynactin subunit 1 isoform X1 [K04648]
* KIFC1 (107307188): carboxy-terminal kinesin 2-like [K10405; EC 5.6.1.4]
* TNNT1 (107307228): troponin T, slow skeletal muscle [K10372]
* TNNI3 (107307234): troponin I, cardiac muscle [K12044]
* TUBB (107307324): tubulin beta chain [K07375]
* MYO16 (107307938): unconventional myosin-XVI [K17481]
* KIF21A (107308049): kinesin-like protein KIF21A isoform X4 [K24185]
* DYNC2H1 (107308403): cytoplasmic dynein 2 heavy chain 1 isoform X1 [K10414]
* MYO7A (107308535): unconventional myosin-VIIa isoform X4 [K10359]
* MYO1G (107308807): unconventional myosin-Ig [K10356]
* KIF9 (107308809): kinesin-like protein KIF9 isoform X1 [K10397]
* MYL3 (107308825): myosin light chain 3 [K12749]
* KIF5B (107308925): kinesin-1 heavy chain [K10396; EC 5.6.1.3]
* MYO3A (107308981): myosin-IIIa [K08834; EC 2.7.11.1]
* DYNC1I1 (107309119): cytoplasmic dynein 1 intermediate chain 1 isoform X1 [K10415]
* CAPZA2 (107309120): F-actin-capping protein subunit alpha-2 [K10364]
* DYNC1LI1 (107309287): cytoplasmic dynein 1 light intermediate chain 1 isoform X1 [K10416]
* KIF15 (107309388): kinesin-like protein KIF15 [K10400]
* MYO10 (107309530): unconventional myosin-X [K12559]
* DNAH5 (107309541): dynein heavy chain 5, axonemal [K10408]
* 107309619: tubulin beta-1 chain [K07375]
* KIF13A (107309714): kinesin-like protein KIF13A isoform X1 [K17914]
* 107309909: dynein heavy chain 5, axonemal-like [K10408]
* TUBB6 (107310010): tubulin beta-6 chain [K07375]
* 107310048: myosin regulatory light chain 2, smooth muscle minor isoform [K12757]
* 107310193: kinesin-like protein KIF20A isoform X1 [K10402]
* KLC4 (107310738): kinesin light chain 4 isoform X1 [K10407]
* KIF16B (107310772): kinesin-like protein KIF16B isoform X1 [K17916]
* DNAH14 (107311041): dynein heavy chain 14, axonemal isoform X1 [K10408]
* DYNC2LI1 (107311177): cytoplasmic dynein 2 light intermediate chain 1 [K10417]
* KIF6 (107311216): kinesin-like protein KIF6 isoform X1 [K10397]
* DNAH8 (107311277): dynein heavy chain 8, axonemal [K10408]
* KIF26B (107311312): kinesin-like protein KIF26B isoform X1 [K10404]
* ACTA1 (107311421): actin, alpha skeletal muscle [K12314]
* KIF25 (107311490): kinesin-like protein KIF25 [K18627]
* DYNLT1 (107311643): dynein light chain Tctex-type 1 [K10420]
* TUBE1 (107311897): LOW QUALITY PROTEIN: tubulin epsilon chain [K10391]
* MYO6 (107312034): unconventional myosin-VI isoform X1 [K10358]
* 107312307: tubulin alpha-8 chain-like [K07374]
* KIF13B (107312370): kinesin-like protein KIF13B isoform X1 [K17914]
* 107312375: tubulin alpha-3 chain isoform X1 [K07374]
* KIF3C (107312423): kinesin-like protein KIF3C [K20197]
* KIF4A (107312543): chromosome-associated kinesin KIF4A [K10395]
* DCTN6 (107313181): dynactin subunit 6 [K10428]
* CENPE (107313632): centromere-associated protein E isoform X1 [K11498]
* MYH9 (107313708): myosin-9 [K10352]
* DNAL4 (107314268): dynein light chain 4, axonemal [K10412]
* KIF18A (107314322): kinesin-like protein KIF18A [K10401]
* 107314384: actin, alpha skeletal muscle B-like [K12314]
* TNNT3 (107314546): troponin T, fast skeletal muscle isoform X1 [K12046]
* TNNI2 (107314554): troponin I, fast skeletal muscle [K12043]
* DNAL1 (107314873): dynein light chain 1, axonemal isoform X1 [K10411]
* STARD9 (107314893): stAR-related lipid transfer protein 9 isoform X1 [K16491]
* ACTC1 (107314994): actin, alpha cardiac muscle 1 [K12314]
* 107315109: tubulin alpha-2 chain [K07374]
* 107315114: tubulin alpha-4 chain [K07374]
* DYNC1H1 (107315270): cytoplasmic dynein 1 heavy chain 1 [K10413]
* KLC1 (107315302): kinesin light chain 1 isoform X1 [K10407]
* KIF26A (107315353): kinesin-like protein KIF26A [K10404]
* ACTR10 (107315393): actin-related protein 10 [K16576]
* KIF20B (107315783): LOW QUALITY PROTEIN: kinesin-like protein KIF20B [K10402]
* ACTA2 (107315889): actin, aortic smooth muscle [K12313]
* KIF11 (107315973): kinesin-like protein KIF11 [K10398]
* ACTR1A (107315993): alpha-centractin [K16575]
* MYO1B (107316321): unconventional myosin-Ib isoform X1 [K10356]
* DNAH7 (107316334): dynein heavy chain 7, axonemal isoform X1 [K10408]
* CAPZA3 (107316464): F-actin-capping protein subunit alpha-3 [K10364]
* MYL1 (107316494): myosin light chain 1/3, skeletal muscle isoform isoform X1 [K05738]
* MYO3B (107316680): myosin-IIIb [K08834; EC 2.7.11.1]
* DYNC1I2 (107316698): cytoplasmic dynein 1 intermediate chain 2 isoform X2 [K10415]
* 107316896: unconventional myosin-X-like [K12559]
* 107316923: tubulin alpha chain isoform X1 [K07374]
* KIF5C (107317050): kinesin heavy chain [K10396; EC 5.6.1.3]
* KIF14 (107317142): kinesin-like protein KIF14 [K17915]
* KIFAP3 (107317230): kinesin-associated protein 3 isoform X1 [K25388]
* DYNLT4 (107317522): tctex1 domain-containing protein 4 [K25420]
* KIF2C (107317553): kinesin-like protein KIF2C isoform X1 [K10393]
* DNAI3 (107317563): WD repeat-containing protein 63 isoform X1 [K24722]
* DNAI4 (107317749): WD repeat-containing protein 78 isoform X1 [K24723]
* DYNLT5 (107317755): tctex1 domain-containing protein 1 [K25421]
* MYO7B (107317861): unconventional myosin-VIIb isoform X1 [K21868]
* KIF1A (107317983): kinesin-like protein KIF1A isoform X3 [K10392]
* 107318417: tubulin alpha-3 chain [K07374]
* TPM1 (107318467): tropomyosin alpha-1 chain isoform X1 [K10373]
* MYO1E (107318506): unconventional myosin-Ie isoform X2 [K10356]
* MYO9A (107318561): unconventional myosin-IXa isoform X1 [K10360]
* 107318625: actin, cytoplasmic type 5 [K05692]
* MYO5A (107318692): unconventional myosin-Va isoform X1 [K10357]
* MYO5C (107318694): unconventional myosin-Vc isoform X2 [K10357]
* KIF7 (107318805): kinesin-like protein KIF7 isoform X1 [K18806]
* KIF23 (107318966): kinesin-like protein KIF23 isoform X1 [K17387]
* KIFC3 (107319088): kinesin-like protein KIFC3 isoform X1 [K10406]
* DYNC1LI2 (107319285): cytoplasmic dynein 1 light intermediate chain 2 isoform X1 [K10416]
* DYNLRB2 (107319377): dynein light chain roadblock-type 2 [K10419]
* TUBB3 (107319442): tubulin beta-3 chain [K07375]
* TNNC1 (107319557): troponin C, slow skeletal and cardiac muscles [K05865]
* DNAH1 (107319632): LOW QUALITY PROTEIN: dynein heavy chain 1, axonemal [K10408]
* DNAH12 (107319767): dynein heavy chain 12, axonemal isoform X1 [K10408]
* KIF3A (107320076): kinesin-like protein KIF3A isoform X1 [K10394]
* DCTN4 (107320155): dynactin subunit 4 isoform X1 [K10426]
* KIF20A (107320378): kinesin-like protein KIF20A [K10402]
* ACTB (107320606): actin, cytoplasmic 1 [K05692]
* MYH11 (107320663): myosin-11 isoform X1 [K10352]
* DCTN5 (107320752): dynactin subunit 5 isoform X1 [K10427]
* MYO15A (107320791): unconventional myosin-XV [K10361]
* DNAH3 (107321001): dynein heavy chain 3, axonemal isoform X2 [K10408]
* DNAH10 (107321167): dynein heavy chain 10, axonemal [K10408]
* MYH15 (107321175): myosin-15 [K24220]
* BICDL1 (107321239): BICD family-like cargo adapter 1 [K16756]
* 107321366: dynein light chain 1, cytoplasmic-like [K10418]
* 107321367: dynein light chain 1, cytoplasmic-like [K10418]
* 107321369: dynein light chain 1, cytoplasmic [K10418]
* 107321370: dynein light chain 2, cytoplasmic-like [K10418]
* MYO18B (107321491): LOW QUALITY PROTEIN: unconventional myosin-XVIIIb [K10362]
* MYL2 (107321507): myosin regulatory light chain 2, ventricular/cardiac muscle isoform [K10351]
* MYO1H (107321522): unconventional myosin-Ih isoform X1 [K10356]
* TUBB4B (107321614): tubulin beta-4B chain [K07375]
* 107322040: myosin heavy chain, skeletal muscle, adult isoform X1 [K24220]
* 107322041: myosin heavy chain, skeletal muscle, adult-like [K24220]
* 107322045: myosin heavy chain, skeletal muscle, adult-like [K24220]
* 107322046: myosin heavy chain, skeletal muscle, adult-like [K24220]
* 107322047: myosin heavy chain, skeletal muscle, adult-like isoform X2 [K24220]
* 107322049: myosin-1B [K24220]
* 107322050: myosin-1B-like [K24220]
* MYO15B (107322090): myosin XVB isoform X1 [K10361]
* MYH10 (107322116): myosin-10 isoform X1 [K10352]
* DNAH17 (107322172): dynein heavy chain 17, axonemal [K10408]
* ACTG1 (107322234): actin, cytoplasmic 2 [K05692]
* DNAH9 (107322241): dynein heavy chain 9, axonemal isoform X1 [K10408]
* KIF19 (107322269): kinesin-like protein KIF19 isoform X1 [K26157]
* DNAI2 (107322291): dynein intermediate chain 2, axonemal [K11143]
* KIF2B (107322297): kinesin-like protein KIF2B [K10393]
* MYO1C (107322423): unconventional myosin-Ic isoform X3 [K10356]
* TUBD1 (107322435): tubulin delta chain isoform X1 [K10390]
* KIF12 (107322467): LOW QUALITY PROTEIN: kinesin-like protein KIF12 [K10399]
* MYO19 (107322539): unconventional myosin-XIX isoform X1 [K25838]
* 107322603: LOW QUALITY PROTEIN: myosin-7-like [K17751]
* MYO18A (107322642): unconventional myosin-XVIIIa isoform X5 [K10362]
* MYL10 (107322704): myosin regulatory light chain 10 isoform X1 [K12756]
* DYNLL2 (107322784): dynein light chain 2, cytoplasmic [K10418]
* MYL9 (107322805): myosin regulatory light polypeptide 9 [K12755]
* DYNLRB1 (107322838): dynein light chain roadblock-type 1 isoform X1 [K10419]
* MYH7B (107322842): LOW QUALITY PROTEIN: myosin-7B [K24220]
* TUBB1 (107323050): tubulin beta-1 chain isoform X1 [K07375]
* KIF3B (107323068): kinesin-like protein KIF3B [K20196]
* TNNC2 (107323172): troponin C, skeletal muscle [K12042]
* CAPZB (107323340): F-actin-capping protein subunit beta isoform X1 [K10365]
* KIF1B (107323382): kinesin-like protein KIF1B isoform X1 [K10392]
* ACTG2 (107323660): actin, gamma-enteric smooth muscle [K12315]
* DNALI1 (107324003): axonemal dynein light intermediate polypeptide 1 [K10410]
* DYNLT3 (107324460): dynein light chain Tctex-type 3 [K10420]
* TPM3 (107324478): tropomyosin alpha-3 chain isoform X1 [K09290]
* KIF21B (107324594): kinesin-like protein KIF21B isoform X1 [K24185]
* TNNT2 (107324651): troponin T, cardiac muscle isoform X1 [K12045]
* TNNI1 (107324653): troponin I, slow skeletal muscle [K10371]
* 107324657: tubulin alpha-8 chain [K07374]
* CAPZA1 (107324860): F-actin-capping protein subunit alpha-1 [K10364]
* MYO1D (107325005): unconventional myosin-Id isoform X1 [K10356]
* KIF18B (107325018): kinesin-like protein KIF18B [K26156]
* MYL4 (107325141): myosin light chain 4 isoform X2 [K12750]
* TUBG1 (107325316): tubulin gamma-1 chain [K10389]
* MYO9B (107325385): unconventional myosin-IXb isoform X1 [K10360]
* TPM4 (107325494): tropomyosin alpha-4 chain isoform X1 [K10375]
* MYO1F (107325593): unconventional myosin-If isoform X3 [K10356]
* 107325605: unconventional myosin-Vb-like isoform X1 [K10357]
* 107325742: tubulin alpha-1A chain [K07374]
* 107325743: tubulin alpha-1C chain [K07374]
* KIF5A (107325780): LOW QUALITY PROTEIN: kinesin heavy chain [K10396; EC 5.6.1.3]
* DCTN2 (107325781): dynactin subunit 2 [K10424]
* MYO1A (107325854): unconventional myosin-Ia isoform X1 [K10356]
